# Phagosome - Pipistrellus kuhlii (Kuhl's pipistrelle)
KEGG pathway pkl04145
Organism: Pipistrellus kuhlii (Kuhl's pipistrelle) (Eukaryotes > Animals > Mammals > Chiroptera)
The steps and any description are KEGG's general ones. This genome's genes are matched to them by orthology.
Class: Cellular Processes > Transport and catabolism

Phagocytosis is the process of taking in relatively large particles by a cell, and is a central mechanism in the tissue remodeling, inflammation, and defense against infectious agents. A phagosome is formed when the specific receptors on the phagocyte surface recognize ligands on the particle surface. After formation, nascent phagosomes progressively acquire digestive characteristics. This maturation of phagosomes involves regulated interaction with the other membrane organelles, including recycling endosomes, late endosomes and lysosomes. The fusion of phagosomes and lysosomes releases toxic products that kill most bacteria and degrade them into fragments. However, some bacteria have strategies to escape the bactericidal mechanisms associated with phagocytosis and survive within host phagocytes.

[Interactions and regulation (reference wiring, genes placed by orthology)]
- The complex of EEA1 + RAB5A/RAB5B/RAB5C binds PIK3C3.
- The complex of DYNC1H1 group (DYNC1H1, DYNC2H1, DYNC1I1, DYNC1I2, DYNC1LI2, DYNC1LI1) + RAB7A/RAB7B + RILP binds the complex of TUBA1B group (TUBA1B, TUBA1A, TUBA8, TUBAL3, 118728863 [TUBA], 118714290 [TUBA], 118709593 [TUBA], 118725584 [TUBA], 118725585 [TUBA], 118702746 [TUBA]) + TUBB group (TUBB, TUBB4B, TUBB4A, TUBB6, TUBB1, TUBB3, 118723429 [TUBB], 118724463 [TUBB]).
- TUBA1B group binds TUBB group.

[Genes]
- VAMP3 (118731955): vesicle-associated membrane protein 3 isoform X1 [K13505]
- STX12 (118724726): syntaxin-12 [K13813]
- STX7 (118705496): syntaxin-7 isoform X1 [K08488]
- 118705761: syntaxin-7 [K08488]
- ACTG1 (118704529): actin, cytoplasmic 2 [K05692]
- ACTB (118710780): actin, cytoplasmic 1 [K05692]
- CORO1A (118704878): coronin-1A [K13882]
- STX18 (118708991): syntaxin-18 [K08492]
- SEC22B (118727144): vesicle-trafficking protein SEC22b isoform X1 [K08517]
- 118705707: HLA class I histocompatibility antigen, alpha chain G-like isoform X1 [K06751]
- 118715990: class I histocompatibility antigen, Gogo-B*0102 alpha chain-like isoform X1 [K06751]
- 118716976: class I histocompatibility antigen, Gogo-B*0103 alpha chain-like isoform X1 [K06751]
- 118718034: patr class I histocompatibility antigen, A-126 alpha chain-like isoform X1 [K06751]
- 118718036: patr class I histocompatibility antigen, B-2 alpha chain-like isoform X1 [K06751]
- 118726079: H-2 class I histocompatibility antigen, Q10 alpha chain-like isoform X1 [K06751]
- 118705668: SLA class II histocompatibility antigen, DQ haplotype D alpha chain isoform X1 [K06752]
- 118705669: HLA class II histocompatibility antigen, DQ beta 1 chain isoform X1 [K06752]
- 118705670: DLA class II histocompatibility antigen, DR-1 beta chain-like isoform X1 [K06752]
- 118705671: DLA class II histocompatibility antigen, DR-1 beta chain-like [K06752]
- 118705672: DLA class II histocompatibility antigen, DR-1 beta chain-like [K06752]
- 118705673: HLA class II histocompatibility antigen, DM beta chain [K06752]
- 118705674: HLA class II histocompatibility antigen, DM alpha chain [K06752]
- 118705675: LOW QUALITY PROTEIN: HLA class II histocompatibility antigen, DP beta 1 chain [K06752]
- 118705676: HLA class II histocompatibility antigen, DR alpha chain [K06752]
- 118706033: LOW QUALITY PROTEIN: HLA class II histocompatibility antigen, DP alpha 1 chain [K06752]
- 118706034: DLA class II histocompatibility antigen, DR-1 beta chain-like [K06752]
- RAB5A (118715392): ras-related protein Rab-5A isoform X1 [K07887]
- RAB5B (118728265): ras-related protein Rab-5B isoform X1 [K07888]
- RAB5C (118726615): ras-related protein Rab-5C isoform X1 [K07889]
- EEA1 (118728546): early endosome antigen 1 isoform X1 [K12478]
- PIK3C3 (118707790): phosphatidylinositol 3-kinase catalytic subunit type 3 isoform X1 [K00914; EC 2.7.1.137]
- TFRC (118722785): transferrin receptor protein 1 isoform X1 [K06503]
- HGS (118704484): hepatocyte growth factor-regulated tyrosine kinase substrate isoform X1 [K12182]
- ATP6V1A (118724554): V-type proton ATPase catalytic subunit A [K02145; EC 7.1.2.2]
- ATP6V1B1 (118717509): V-type proton ATPase subunit B, kidney isoform isoform X1 [K02147]
- ATP6V1B2 (118726094): V-type proton ATPase subunit B, brain isoform isoform X1 [K02147]
- 118728199: LOW QUALITY PROTEIN: V-type proton ATPase subunit C 1-like [K02148]
- ATP6V1C2 (118715949): V-type proton ATPase subunit C 2 isoform X1 [K02148]
- ATP6V1C1 (118718153): V-type proton ATPase subunit C 1 isoform X1 [K02148]
- 118703425: V-type proton ATPase subunit D-like [K02149]
- ATP6V1D (118716521): V-type proton ATPase subunit D isoform X1 [K02149]
- ATP6V1E1 (118728791): V-type proton ATPase subunit E 1 isoform X1 [K02150]
- ATP6V1E2 (118717811): V-type proton ATPase subunit E 2 [K02150]
- 118710782: LOW QUALITY PROTEIN: V-type proton ATPase subunit E 1-like [K02150]
- ATP6V1F (118712563): V-type proton ATPase subunit F isoform X1 [K02151]
- ATP6V1G3 (118720362): V-type proton ATPase subunit G 3 isoform X1 [K02152]
- ATP6V1G1 (118716087): V-type proton ATPase subunit G 1 [K02152]
- ATP6V1G2 (118716982): V-type proton ATPase subunit G 2 [K02152]
- ATP6V0E1 (118711566): V-type proton ATPase subunit e 1 [K02153]
- ATP6V0E2 (118714467): V-type proton ATPase subunit e 2 [K02153]
- ATP6V0A4 (118713530): V-type proton ATPase 116 kDa subunit a isoform X1 [K02154]
- TCIRG1 (118706850): V-type proton ATPase 116 kDa subunit a3 [K02154]
- ATP6V0A2 (118710434): V-type proton ATPase 116 kDa subunit a2 isoform X1 [K02154]
- ATP6V0A1 (118726660): V-type proton ATPase 116 kDa subunit a1 isoform X1 [K02154]
- ATP6V0D1 (118720391): V-type proton ATPase subunit d 1 isoform X1 [K02146]
- ATP6V0D2 (118718533): V-type proton ATPase subunit d 2 isoform X1 [K02146]
- ATP6V1H (118718257): V-type proton ATPase subunit H isoform X1 [K02144]
- 118705151: LOW QUALITY PROTEIN: V-type proton ATPase 16 kDa proteolipid subunit-like [K02155]
- ATP6V0C (118702970): V-type proton ATPase 16 kDa proteolipid subunit [K02155]
- ATP6V0B (118722661): V-type proton ATPase 21 kDa proteolipid subunit isoform X1 [K03661]
- ATP6AP1 (118706405): V-type proton ATPase subunit S1 [K03662]
- RAB7A (118708272): ras-related protein Rab-7a isoform X1 [K07897; EC 3.6.5.2]
- RAB7B (118721510): ras-related protein Rab-7b [K07898]
- RILP (118702586): rab-interacting lysosomal protein [K13883]
- DYNC1H1 (118704248): cytoplasmic dynein 1 heavy chain 1 [K10413]
- DYNC2H1 (118712802): cytoplasmic dynein 2 heavy chain 1 isoform X1 [K10414]
- DYNC1I1 (118714273): cytoplasmic dynein 1 intermediate chain 1 isoform X1 [K10415]
- DYNC1I2 (118709647): cytoplasmic dynein 1 intermediate chain 2 isoform X1 [K10415]
- DYNC1LI2 (118720989): cytoplasmic dynein 1 light intermediate chain 2 isoform X1 [K10416]
- DYNC1LI1 (118715439): cytoplasmic dynein 1 light intermediate chain 1 isoform X1 [K10416]
- TUBA1B (118728759): tubulin alpha-1B chain [K07374]
- TUBA1A (118728760): tubulin alpha-1A chain [K07374]
- 118728863: tubulin alpha-1C chain [K07374]
- TUBA8 (118729376): tubulin alpha-4 chain isoform X1 [K07374]
- 118714290: tubulin alpha-1C chain-like [K07374]
- TUBAL3 (118731844): tubulin alpha chain-like 3 [K07374]
- 118709593: tubulin alpha-1D chain-like [K07374]
- 118725584: LOW QUALITY PROTEIN: tubulin alpha-3 chain-like [K07374]
- 118725585: tubulin alpha-3 chain-like [K07374]
- 118702746: tubulin alpha-1C chain-like [K07374]
- TUBB (118714072): tubulin beta chain [K07375]
- TUBB4B (118707037): LOW QUALITY PROTEIN: tubulin beta-4B chain [K07375]
- TUBB4A (118731426): tubulin beta-4A chain isoform X1 [K07375]
- TUBB6 (118707326): tubulin beta-6 chain isoform X1 [K07375]
- 118723429: tubulin beta-2B chain [K07375]
- 118724463: tubulin beta-2B chain isoform X1 [K07375]
- TUBB1 (118708731): tubulin beta-1 chain [K07375]
- TUBB3 (118710118): tubulin beta-3 chain [K07375]
- LAMP1 (118729823): lysosome-associated membrane glycoprotein 1 isoform X1 [K06528]
- LAMP2 (118721987): lysosome-associated membrane glycoprotein 2 isoform X1 [K06528]
- PIKFYVE (118709988): 1-phosphatidylinositol 3-phosphate 5-kinase isoform X1 [K00921; EC 2.7.1.150]
- M6PR (118729847): cation-dependent mannose-6-phosphate receptor isoform X1 [K10089]
- NOS1 (118725282): nitric oxide synthase, brain isoform X1 [K13240; EC 1.14.13.39]
- MPO (118728102): myeloperoxidase isoform X1 [K10789; EC 1.11.2.2]
- 118706133: LOW QUALITY PROTEIN: cathepsin L1-like [K01365; EC 3.4.22.15]
- 118732211: cathepsin L1 isoform X1 [K01365; EC 3.4.22.15]
- 118732242: cathepsin L1-like [K01365; EC 3.4.22.15]
- CTSL (118716426): cathepsin L1 [K01365; EC 3.4.22.15]
- 118708937: LOW QUALITY PROTEIN: cathepsin L1-like [K01365; EC 3.4.22.15]
- CTSS (118727473): cathepsin S isoform X1 [K01368; EC 3.4.22.27]
- SEC61A1 (118707569): protein transport protein Sec61 subunit alpha [K10956]
- SEC61A2 (118727233): protein transport protein Sec61 subunit alpha [K10956]
- SEC61B (118716263): protein transport protein Sec61 subunit beta [K09481]
- SEC61G (118727839): LOW QUALITY PROTEIN: protein transport protein Sec61 subunit gamma [K07342]
- TAP1 (118705649): antigen peptide transporter 1 isoform X1 [K05653; EC 7.4.2.14]
- TAP2 (118705652): antigen peptide transporter 2 [K05654; EC 7.4.2.14]
- CALR (118710375): calreticulin [K08057]
- CANX (118725933): calnexin isoform X1 [K08054]
- FCGR1A (118721121): high affinity immunoglobulin gamma Fc receptor I [K06498]
- 118716879: low affinity immunoglobulin gamma Fc region receptor III-like [K06472]
- 118716880: LOW QUALITY PROTEIN: low affinity immunoglobulin gamma Fc region receptor III-B-like [K06463]
- C1R (118730584): complement C1r subcomponent [K01330; EC 3.4.21.41]
- 118731522: integrin alpha-M-like [K06461]
- ITGB2 (118723220): integrin beta-2 isoform X1 [K06464]
- 118731250: complement C3-like [K03990]
- C3 (118731258): complement C3 [K03990]
- COLEC11 (118714846): collectin-11 [K10066]
- COLEC12 (118707726): collectin-12 [K10062]
- 118718953: mannose-binding protein C-like [K03991]
- 118718957: mannose-binding protein C-like [K03991]
- 118719079: mannose-binding protein A-like isoform X1 [K03991]
- 118719141: pulmonary surfactant-associated protein A-like isoform X1 [K10067]
- 118719077: pulmonary surfactant-associated protein D-like isoform X1 [K10068]
- SFTPD (118719078): pulmonary surfactant-associated protein D [K10068]
- ITGAV (118718755): integrin alpha-V [K06487]
- ITGA2 (118702990): integrin alpha-2 [K06481]
- ITGA5 (118729395): integrin alpha-5 isoform X1 [K06484]
- ITGB1 (118727948): integrin beta-1 isoform X1 [K05719]
- ITGB3 (118726386): integrin beta-3 isoform X1 [K06493]
- ITGB5 (118722815): integrin beta-5 isoform X1 [K06588]
- THBS1 (118723784): thrombospondin-1 isoform X1 [K16857]
- THBS4 (118703435): thrombospondin-4 [K04659]
- THBS2 (118712101): thrombospondin-2 [K04659]
- THBS3 (118721623): thrombospondin-3 isoform X1 [K04659]
- COMP (118725822): cartilage oligomeric matrix protein [K04659]
- TLR2 (118711134): toll-like receptor 2 [K10159]
- TLR6 (118707781): toll-like receptor 6 [K10169]
- TLR4 (118716098): toll-like receptor 4 [K10160]
- CD14 (118711536): monocyte differentiation antigen CD14 isoform X1 [K04391]
- MRC1 (118730957): macrophage mannose receptor 1 [K06560]
- PLA2R1 (118709419): secretory phospholipase A2 receptor [K06560]
- MRC2 (118726234): C-type mannose receptor 2 isoform X1 [K06560]
- 118726017: CD209 antigen-like protein C isoform X1 [K06563]
- CLEC7A (118729090): C-type lectin domain family 7 member A isoform X1 [K10074]
- MSR1 (118730079): macrophage scavenger receptor types I and II isoform X1 [K06558]
- MARCO (118709841): macrophage receptor MARCO [K13884]
- OLR1 (118729088): oxidized low-density lipoprotein receptor 1 [K08763]
- SCARB1 (118710479): scavenger receptor class B member 1 [K13885]
- CD36 (118714362): platelet glycoprotein 4 [K06259]
- 118720692: cytochrome b-245 light chain [K08009]
- CYBB (118702370): cytochrome b-245 heavy chain [K21421; EC 1.-.-.-]
- RAC1 (118710908): ras-related C3 botulinum toxin substrate 1 isoform X1 [K04392]
- NCF1 (118702833): neutrophil cytosol factor 1 isoform X1 [K08011]
- NCF2 (118721554): neutrophil cytosol factor 2 isoform X1 [K08010]
- NCF4 (118730522): neutrophil cytosol factor 4 isoform X1 [K08012]

[Compounds on the reference map, across all species]
1-Phosphatidyl-1D-myo-inositol 3-phosphate

[Related pathways]
- Lysosome; Endocytosis; Complement and coagulation cascades; Antigen processing and presentation; Toll-like receptor signaling pathway; Fc gamma R-mediated phagocytosis
